L-asparagine biosynthesis in Pseudoprevotella muciniphila

Class: Amino-acid biosynthesis. Proteins placed by automatic annotation (unreviewed entries).

Sub-pathway: L-asparagine from L-aspartate (ammonia route)
Step 1 of 1: aspartate--ammonia ligase (EC 6.3.1.1). Genes: asnA (C7Y71_010185, A0A5P8E8Y4)
  L-aspartate + NH4(+) + ATP = L-asparagine + AMP + diphosphate + H(+) [RHEA:11372]
